Vesicle trafficking > Golgi-ER retrograde trafficking > vesicle tethering > COG tethering complex > component COG8
Sequoiadendron giganteum, MapMan bin assignment (PLAZA 5.0)

Identifier: 22.2.3.1.8
Parent bin: Vesicle trafficking > Golgi-ER retrograde trafficking > vesicle tethering > COG tethering complex

Genes assigned to this bin (1):
- SEGI_36171
